Organism: [Pantoea] beijingensis. Proteins placed by automatic annotation (unreviewed entries).

Sub-pathway: UDP-N-acetyl-alpha-D-glucosamine from N-acetyl-alpha-D-glucosamine 1-phosphate
Step 1 of 1: UDP-N-acetylglucosamine diphosphorylase (EC 2.7.7.23); glucosamine-1-phosphate N-acetyltransferase (EC 2.3.1.157). Genes: glmU (ED28_03530, A0A443IH69)
  N-acetyl-alpha-D-glucosamine 1-phosphate + UTP + H(+) = UDP-N-acetyl-alpha-D-glucosamine + diphosphate [RHEA:13509]
  alpha-D-glucosamine 1-phosphate + acetyl-CoA = N-acetyl-alpha-D-glucosamine 1-phosphate + CoA + H(+) [RHEA:13725]

Pathway: UDP-N-acetyl-alpha-D-glucosamine biosynthesis (nucleotide-sugar biosynthesis) in [Pantoea] beijingensis.
